# Lipid metabolism > fatty acid biosynthesis > acetyl-CoA generation > plastidial pyruvate dehydrogenase complex > dihydrolipoamide dehydrogenase component E3

Organism: Aquilegia oxysepala
Source: MapMan bin assignment (PLAZA 5.0)

Genes assigned to this bin (1):
- Aqoxy6G02054

Identifier: 5.1.2.2.3
Parent bin: Lipid metabolism > fatty acid biosynthesis > acetyl-CoA generation > plastidial pyruvate dehydrogenase complex
